# Selenocompound metabolism - Microplitis demolitor
KEGG pathway mdl00450
Organism: Microplitis demolitor (Eukaryotes > Animals > Insects > Hymenoptera)
Derived from the reference map by orthology, which does not show that the pathway is active here.
Class: Metabolism > Metabolism of other amino acids

Reactions
- Hydrogen selenide => Selenophosphoric acid. ATP + Hydrogen selenide + H2O <=> AMP + Selenophosphoric acid + Orthophosphate (R03595, EC 2.7.9.3). Catalysed by selenide, water dikinase: Sps1 (103577440).
- O-Phosphoseryl-tRNA(Sec) + Selenophosphoric acid => L-Selenocysteinyl-tRNA(Sec). O-Phosphoseryl-tRNA(Sec) + Selenophosphoric acid + H2O <=> L-Selenocysteinyl-tRNA(Sec) + 2 Orthophosphate (R08224, EC 2.9.1.2). Catalysed by O-phospho-L-seryl-tRNASec:L-selenocysteinyl-tRNA synthase: SecS (103573793).
- Selenate => Adenylyl selenate. ATP + Selenate <=> Diphosphate + Adenylyl selenate (R04929, EC 2.7.7.4). Catalysed by 3'-phosphoadenosine 5'-phosphosulfate synthase: Papss (103577274).
- Se-Methyl-L-selenocysteine => Methaneselenol. Se-Methyl-L-selenocysteine + H2O <=> Pyruvate + Ammonia + Methaneselenol (R09366, EC 4.4.1.1, 4.4.1.13). Catalysed by kynurenine---oxoglutarate transaminase / cysteine-S-conjugate beta-lyase / glutamine---phenylpyruvate transaminase: Kyat (103571015), 103571150; cystathionine gamma-lyase: Cth (103580034).
- Se-Methyl-L-selenocysteine => Methylselenopyruvate. Se-Methyl-L-selenocysteine + 4-Methylthio-2-oxobutanoic acid <=> Methylselenopyruvate + L-Methionine (R09373, EC 2.6.1.-). Catalysed by kynurenine---oxoglutarate transaminase / cysteine-S-conjugate beta-lyase / glutamine---phenylpyruvate transaminase: Kyat, 103571150.
- L-Selenocystathionine => Selenohomocysteine. L-Selenocystathionine + H2O <=> Selenohomocysteine + Ammonia + Pyruvate (R04941, EC 4.4.1.13). Catalysed by kynurenine---oxoglutarate transaminase / cysteine-S-conjugate beta-lyase / glutamine---phenylpyruvate transaminase: Kyat, 103571150.
- L-Selenomethionine => Methaneselenol. L-Selenomethionine + H2O <=> Methaneselenol + Ammonia + 2-Oxobutanoate (R04770, EC 4.4.1.1). Catalysed by cystathionine gamma-lyase: Cth.
- L-Selenomethionine => Selenomethionyl-tRNA(Met). ATP + L-Selenomethionine + tRNA(Met) <=> AMP + Diphosphate + Selenomethionyl-tRNA(Met) (R04773, EC 6.1.1.10). Catalysed by methionyl-tRNA synthetase: MetRS (103568613), 103572586.
- Selenite => Hydrogen selenide. Hydrogen selenide + 3 NADP+ + 3 H2O <=> Selenite + 3 NADPH + 5 H+ (R03596, EC 1.8.1.9). Catalysed by thioredoxin reductase (NADPH): Trxr1 (103574778).
- Methylselenic acid => Methaneselenol. 2 NADPH + 2 H+ + Methylselenic acid <=> 2 NADP+ + 2 H2O + Methaneselenol (R09372, EC 1.8.1.9). Catalysed by thioredoxin reductase (NADPH): Trxr1.

Compounds on the reference map, across all species
Protein; L-Alanine; Hydrogen selenide; Dimethyl selenide; Selenophosphoric acid; L-Selenomethionine; Selenomethionyl-tRNA(Met); Selenite; Adenylyl selenate; L-Selenocysteine; Se-Methyl-L-selenocysteine; Se-Methylselenomethionine; gamma-Glutamyl-Se-methylselenocysteine; Selenate; Selenohomocysteine; L-Selenocystathionine; Methaneselenol; L-Seryl-tRNA(Sec); L-Selenocysteinyl-tRNA(Sec); O-Phosphoseryl-tRNA(Sec); Selenodiglutathione; Glutathioselenol; Trimethylselenonium; 1-Methylseleno-N-acetyl-D-galactosamine; Methylselenic acid; Methylselenopyruvate; Methylselenocysteine Se-oxide
